(S)-allantoin degradation in Trinickia fusca

Class: Nitrogen metabolism. Proteins placed by automatic annotation (unreviewed entries).

Sub-pathway: (S)-ureidoglycolate from allantoate (aminidohydrolase route)
Step 1 of 1: allantoicase (EC 3.5.3.4). Genes: alc (D7S89_18790, A0A494X8T6), alc (D7S89_03980, A0A494XPT6)
  allantoate + H2O = (S)-ureidoglycolate + urea [RHEA:11016]

Not placed at a step:
Member: ureidoglycolate lyase (EC 4.3.2.3). Genes: allA (D7S89_18795, A0A494X6V5), allA (D7S89_03975, A0A494XUN0)
  (S)-ureidoglycolate = urea + glyoxylate [RHEA:11304]
